Iron-sulfur cluster biosynthesis in Acinetobacter bereziniae LMG 1003 = CIP 70.12

Class: Cofactor biosynthesis. Proteins placed by automatic annotation (unreviewed entries).

Member: cysteine desulfurase (EC 2.8.1.7). Genes: iscS (F938_00482, N9F7W4)
  (sulfur carrier)-H + L-cysteine = (sulfur carrier)-SH + L-alanine [RHEA:43892]
